Organism: Avicennia marina
Source: MapMan bin assignment (PLAZA 5.0)

Genes assigned to this bin (2):
- MSTRG.7908
- MSTRG.13359

MapMan bin: Protein translocation > endoplasmic reticulum > co-translational insertion system > SRP (signal recognition particle) receptor complex > component SR-beta
Identifier: 23.3.1.2.2
Parent bin: Protein translocation > endoplasmic reticulum > co-translational insertion system > SRP (signal recognition particle) receptor complex
